Galactose metabolism in Hucho hucho

Class: Carbohydrate metabolism. Proteins placed by automatic annotation (unreviewed entries).

Member: aldose 1-epimerase (EC 5.1.3.3). Genes: ENSHHUG00000018777.1 (A0A4W5LT65), ENSHHUG00000048669.1 (A0A4W5RHS7)
  alpha-D-glucose = beta-D-glucose [RHEA:10264]
  alpha-D-galactose = beta-D-galactose [RHEA:28675]
Member: UDP-glucose--hexose-1-phosphate uridylyltransferase (EC 2.7.7.12). Genes: ENSHHUG00000010287.1 (A0A4W5KJC7)
  alpha-D-galactose 1-phosphate + UDP-alpha-D-glucose = alpha-D-glucose 1-phosphate + UDP-alpha-D-galactose [RHEA:13989]
Member: UDP-glucose 4-epimerase (EC 5.1.3.2); UDP-N-acetylglucosamine 4-epimerase (EC 5.1.3.7). Genes: ENSHHUG00000013607.1 (A0A4W5L7U1), ENSHHUG00000024925.1 (A0A4W5MS32), ENSHHUG00000038883.1 (A0A4W5PUV6)
  UDP-alpha-D-glucose = UDP-alpha-D-galactose [RHEA:22168]
  UDP-N-acetyl-alpha-D-glucosamine = UDP-N-acetyl-alpha-D-galactosamine [RHEA:20517]
